Organism: Homo sapiens

Components:
BMX (Cytoplasmic tyrosine-protein kinase BMX, UniProt P51813)
CASP7 (Caspase-7, UniProt P55210)
CC2D1B (Coiled-coil and C2 domain-containing protein 1B, UniProt Q5T0F9)
USP24 (Ubiquitin carboxyl-terminal hydrolase 24, UniProt Q9UPU5)

hu.MAP: huMAP3_14320.1
Evidence: machine learning method evidence used in automatic assertion (ECO:0008004)

Complex: Predicted complex BMX-CASP7-CC2D1B-USP24
Complex Portal accession: CPX-19237